Biotin biosynthesis in Mariniblastus fucicola FC18

Genome GCF_008087665.1 (Planctomycetota); 7 of 8 orthologous groups present.

- UbiE, Ubiquinone/menaquinone biosynthesis C-methylase UbiE/MenG (COG2226): MFFC18_RS00930 (WP_075082626.1, 384 aa), MFFC18_RS01460 (WP_075084919.1, 349 aa), MFFC18_RS01600 (WP_075084894.1, 234 aa), MFFC18_RS05795 (WP_075081656.1, 397 aa), MFFC18_RS09245 (WP_075082215.1, 235 aa), MFFC18_RS10610 (WP_075081500.1, 344 aa), MFFC18_RS15835 (WP_084416745.1, 259 aa), MFFC18_RS16480 (WP_075086275.1, 272 aa), MFFC18_RS16530 (WP_075086265.1, 273 aa), MFFC18_RS17355 (WP_075083086.1, 275 aa), MFFC18_RS18285 (WP_075082468.1, 243 aa), MFFC18_RS21205 (WP_238381220.1, 270 aa), MFFC18_RS21305 (WP_157665102.1, 242 aa), MFFC18_RS21365 (WP_075083856.1, 241 aa), MFFC18_RS22370 (WP_075083656.1, 233 aa), MFFC18_RS22910 (WP_087149647.1, 252 aa), MFFC18_RS23240 (WP_075082814.1, 225 aa), MFFC18_RS23760 (WP_157665114.1, 275 aa)
- CypX, Cytochrome P450 (COG2124; EC 1.14.14.46): MFFC18_RS18435 (WP_075082446.1, 385 aa)
- BioF, 7-keto-8-aminopelargonate synthetase (COG0156; EC 2.3.1.47): MFFC18_RS03685 (WP_202907554.1, 403 aa), MFFC18_RS14230 (WP_162273984.1, 1121 aa), MFFC18_RS23745 (WP_075084189.1, 389 aa)
- BioA, Adenosylmethionine-8-amino-7-oxononanoate aminotransferase (COG0161; EC 2.6.1.62): MFFC18_RS16515 (WP_075086268.1, 430 aa)
- BioD, Dethiobiotin synthetase (COG0132; EC 6.3.3.3): MFFC18_RS21490 (WP_075083833.1, 236 aa)
- BioB, Biotin synthase (COG0502; EC 2.8.1.6): MFFC18_RS23675 (WP_075084175.1, 346 aa)
- BirA2, Biotin-protein ligase (COG0340; EC 6.3.4.15): MFFC18_RS17545 (WP_075083056.1, 256 aa)
Not found in this genome: BioW (COG1424)
